Fructose and mannose metabolism - Aneurinibacillus soli
KEGG pathway asoc00051
Organism: Aneurinibacillus soli (Prokaryotes > Bacteria > Bacilli > Aneurinibacillus)
Genes are placed on KEGG's reference pathway by orthology. The organism may not use every step.
Class: Metabolism > Carbohydrate metabolism

Reactions
  D-Mannose 1-phosphate => GDP-mannose. GTP + D-Mannose 1-phosphate <=> Diphosphate + GDP-mannose (R00885, EC 2.7.7.13). Catalysed by mannose-1-phosphate guanylyltransferase: algA (CB4_00444).
  D-Fructose => D-Fructose 6-phosphate. ATP + D-Fructose <=> ADP + D-Fructose 6-phosphate (R00760, EC 2.7.1.4). Catalysed by fructokinase: kdgK (CB4_03259).
  D-Fructose 6-phosphate => D-Fructose 1,6-bisphosphate. ATP + D-Fructose 6-phosphate <=> ADP + D-Fructose 1,6-bisphosphate (R00756, EC 2.7.1.11). Catalysed by 6-phosphofructokinase 1: pfkA (CB4_03392).
  D-Fructose 1,6-bisphosphate => D-Fructose 6-phosphate. D-Fructose 1,6-bisphosphate + H2O <=> D-Fructose 6-phosphate + Orthophosphate (R00762, EC 3.1.3.11). Catalysed by fructose-1,6-bisphosphatase II: glpX (CB4_00566).
  D-Fructose 1,6-bisphosphate <=> D-Glyceraldehyde 3-phosphate. D-Fructose 1,6-bisphosphate <=> Glycerone phosphate + D-Glyceraldehyde 3-phosphate (R01068, EC 4.1.2.13). Catalysed by fructose-bisphosphate aldolase, class II: fbaA (CB4_00563).
  D-Glyceraldehyde 3-phosphate <=> Glycerone phosphate (R01015, EC 5.3.1.1). Catalysed by triosephosphate isomerase (TIM): tpiA (CB4_00774).
  D-Fructose 1-phosphate <=> Glycerone phosphate + D-Glyceraldehyde (R02568, EC 4.1.2.13). Catalysed by fructose-bisphosphate aldolase, class II: fbaA.
  D-Allose 6-phosphate <=> D-Allulose 6-phosphate (R09030, EC 5.3.1.6). Catalysed by ribose 5-phosphate isomerase B: ywlF (CB4_00582).
